L-histidine biosynthesis in Gryllotalpicola protaetiae

Class: Amino-acid biosynthesis. Proteins placed by automatic annotation (unreviewed entries).

Sub-pathway: L-histidine from 5-phospho-alpha-D-ribose 1-diphosphate
Step 1 of 9: ATP phosphoribosyltransferase (EC 2.4.2.17). Genes: hisG (D7I44_16250, A0A387BQU3)
  1-(5-phospho-beta-D-ribosyl)-ATP + diphosphate = 5-phospho-alpha-D-ribose 1-diphosphate + ATP [RHEA:18473]
Step 2 of 9: phosphoribosyl-ATP diphosphatase (EC 3.6.1.31). Genes: hisE (D7I44_16255, A0A387BM79)
  1-(5-phospho-beta-D-ribosyl)-ATP + H2O = 1-(5-phospho-beta-D-ribosyl)-5'-AMP + diphosphate + H(+) [RHEA:22828]
Step 3 of 9: phosphoribosyl-AMP cyclohydrolase (EC 3.5.4.19); phosphoribosyl-ATP diphosphatase (EC 3.6.1.31). Genes: hisI (D7I44_16240, A0A387BUY6)
  1-(5-phospho-beta-D-ribosyl)-5'-AMP + H2O = 1-(5-phospho-beta-D-ribosyl)-5-[(5-phospho-beta-D-ribosylamino)methylideneamino]imidazole-4-carboxamide [RHEA:20049]
  1-(5-phospho-beta-D-ribosyl)-ATP + H2O = 1-(5-phospho-beta-D-ribosyl)-5'-AMP + diphosphate + H(+) [RHEA:22828]
Step 4 of 9: 1-(5-phosphoribosyl)-5-[(5-phosphoribosylamino)methylideneamino]imidazole-4-carboxamide isomerase (EC 5.3.1.16). Genes: priA (D7I44_14105, A0A387BPX6)
  1-(5-phospho-beta-D-ribosyl)-5-[(5-phospho-beta-D-ribosylamino)methylideneamino]imidazole-4-carboxamide = 5-[(5-phospho-1-deoxy-D-ribulos-1-ylimino)methylamino]-1-(5-phospho-beta-D-ribosyl)imidazole-4-carboxamide [RHEA:15469]
Step 5 of 9: imidazole glycerol-phosphate synthase (EC 4.3.2.10). Genes: hisF (D7I44_16245, A0A387C2Z6)
  5-[(5-phospho-1-deoxy-D-ribulos-1-ylimino)methylamino]-1-(5-phospho-beta-D-ribosyl)imidazole-4-carboxamide + L-glutamine = D-erythro-1-(imidazol-4-yl)glycerol 3-phosphate + 5-amino-1-(5-phospho-beta-D-ribosyl)imidazole-4-carboxamide + L-glutamate + H(+) [RHEA:24793]
Step 5 of 9: imidazole glycerol-phosphate synthase (EC 4.3.2.10); glutaminase (EC 3.5.1.2). Genes: hisH (D7I44_14100, A0A387C212)
  5-[(5-phospho-1-deoxy-D-ribulos-1-ylimino)methylamino]-1-(5-phospho-beta-D-ribosyl)imidazole-4-carboxamide + L-glutamine = D-erythro-1-(imidazol-4-yl)glycerol 3-phosphate + 5-amino-1-(5-phospho-beta-D-ribosyl)imidazole-4-carboxamide + L-glutamate + H(+) [RHEA:24793]
  L-glutamine + H2O = L-glutamate + NH4(+) [RHEA:15889]
Step 6 of 9: imidazoleglycerol-phosphate dehydratase (EC 4.2.1.19). Genes: hisB (D7I44_14095, A0A387BU03)
  D-erythro-1-(imidazol-4-yl)glycerol 3-phosphate = 3-(imidazol-4-yl)-2-oxopropyl phosphate + H2O [RHEA:11040]
Step 7 of 9: histidinol-phosphate transaminase (EC 2.6.1.9). Genes: hisC (D7I44_08190, A0A387BM95), hisC (D7I44_14090, A0A387BU57)
  L-histidinol phosphate + 2-oxoglutarate = 3-(imidazol-4-yl)-2-oxopropyl phosphate + L-glutamate [RHEA:23744]
Step 9 of 9: histidinol dehydrogenase (EC 1.1.1.23). Genes: hisD (D7I44_15350, A0A387BKS9)
  L-histidinol + 2 NAD(+) + H2O = L-histidine + 2 NADH + 3 H(+) [RHEA:20641]
